# Nkiras1
Organism: Rattus norvegicus (translated from human by orthology)
Modification: phosphorylation
Evidence: text mining, prediction, high-throughput screens or automatic expansion of pathway diagrams; not curated as such by hand; the effect may be indirect

Proteins and sites reported downstream:
Nfkbia: Ser32 [Reactome; PMID 12672800]; Ser36 [Reactome; PMID 12672800]
Nfkbib: Ser19 [Reactome; PMID 12672800]; Ser23 [Reactome; PMID 12672800]